Lysine metabolism in Nitrobacter hamburgensis X14
Subsystem of EMBL GEMs Nitrobacter hamburgensis X14, a genome-scale metabolic model of Nitrobacter hamburgensis X14. It holds 16 reactions and 7 genes.
The model file names no subsystems; reactions are grouped by the subsystem or pathway that their identifiers have in BiGG, VMH, KEGG or MetaCyc, so a group may be only a fragment of its pathway.

1. Lysine oxygenase (LYSMO), EC 1.13.12.2
   L-Lysine + O2 → CO2 + H+ + H2O + 5-Aminopentanamide  (cytosol)

2. APENTAMAH, EC 3.5.1.30
   H2O + 5-Aminopentanamide → 5-Aminopentanoate + Ammonia  (cytosol)

3. 5-aminopentanoate:2-oxoglutarate aminotransferase (APTNAT), EC 2.6.1.48
   2-Oxoglutarate + 5-Aminopentanoate ⇌ L-Glutamate + 5-Oxopentanoate  (cytosol)

4. 2 aminoadipate transaminase (AATA), EC 2.6.1.39
   L-Glutamate + 2 Oxoadipate ⇌ 2-Oxoglutarate + L 2 Aminoadipate  (cytosol)

5. Glutarate-semialdehyde:NAD+ oxidoreductase (OXPTNDH), EC 1.2.1.20
   H2O + Nicotinamide adenine dinucleotide + 5-Oxopentanoate → 2 H+ + Nicotinamide adenine dinucleotide - reduced + Glutarate  (cytosol)
   Genes: WP_011510338.1 or WP_011511195.1

6. Glutaryl-CoA synthetase (GLCOAS), EC 6.2.1.6
   ATP + Coenzyme A + Glutarate → ADP + Phosphate + Glutaryl-CoA  (cytosol)
   Genes: WP_011509137.1

7. Glutaryl-CoA dehydrogenase (citosol) (GLUTCOADHc), EC 1.3.99.7
   Flavin adenine dinucleotide oxidized + H+ + Glutaryl-CoA → Crotonoyl-CoA + CO2 + Flavin adenine dinucleotide reduced  (cytosol)
   Genes: WP_011509337.1

8. Lysine racemase (LYSRC), EC 5.1.1.9
   L-Lysine ⇌ D-Lysine  (cytosol)

9. D Lysinepyruvate aminotransferase (DLYSPYRAT)
   Pyruvate + D-Lysine ⇌ D-Alanine + 6-Amino-2-oxohexanoate  (cytosol)

10. PPD2CSPp spontaneous cyclization reaction (AOXHEXCYCL)
   6-Amino-2-oxohexanoate ⇌ H2O + Delta1-Piperideine-2-carboxylate  (cytosol)

11. L PipecolateNADP 2 oxidoreductase (1PPDCRc), EC 1.5.1.21
   H+ + Nicotinamide adenine dinucleotide phosphate - reduced + Delta1-Piperideine-2-carboxylate → Nicotinamide adenine dinucleotide phosphate + L-Pipecolate  (cytosol)

12. L Pipecolateoxygen 1 6 oxidoreductase (LPCOXc), EC 1.5.3.7
   O2 + L-Pipecolate → H+ + Hydrogen peroxide + 2,3,4,5-Tetrahydropyridine-2-carboxylate  (cytosol)

13. AAPSAS (AADSACYCL), EC 1.2.1.31, 1.4.1.18
   H+ + H2O + 2,3,4,5-Tetrahydropyridine-2-carboxylate ⇌ L 2 Aminoadipate 6 semialdehyde  (cytosol)

14. L-aminoadipate-semialdehyde dehydrogenase (NADH) (AASAD3), EC 1.2.1.31
   H2O + Nicotinamide adenine dinucleotide + L 2 Aminoadipate 6 semialdehyde → 2 H+ + Nicotinamide adenine dinucleotide - reduced + L 2 Aminoadipate  (cytosol)
   Genes: WP_011511506.1

15. 2 Oxoadipatelipoamde 2 oxidoreductase decarboxylating and acceptor succinylating (OXOADLR), EC 1.2.4.2
   H+ + 2 Oxoadipate + Lipoamide → CO2 + S-Glutaryldihydrolipoamide  (cytosol)
   Genes: WP_011509135.1

16. Glutaryl CoAdihydrolipoamide S succinyltransferase (GLCOASYNT), EC 2.3.1.61
   Coenzyme A + S-Glutaryldihydrolipoamide → Dihydrolipoamide + Glutaryl-CoA  (cytosol)
   Genes: WP_011509136.1